UDP-alpha-D-glucuronate biosynthesis in Pseudolysobacter antarcticus

Class: Nucleotide-sugar biosynthesis. Proteins placed by automatic annotation (unreviewed entries).

Sub-pathway: UDP-alpha-D-glucuronate from UDP-alpha-D-glucose
Step 1 of 1: UDP-glucose 6-dehydrogenase (EC 1.1.1.22). Genes: ELE36_07970 (A0A411HIH8)
  UDP-alpha-D-glucose + 2 NAD(+) + H2O = UDP-alpha-D-glucuronate + 2 NADH + 3 H(+) [RHEA:23596]
